MapMan bin: Nucleotide metabolism > pyrimidines > de novo biosynthesis > dihydroorotate dehydrogenase
Species: Daucus carota
Database: MapMan bin assignment (PLAZA 5.0)
Identifier: 6.2.1.4
Parent bin: Nucleotide metabolism > pyrimidines > de novo biosynthesis

Genes assigned to this bin (2):
- DCAR_002602
- DCAR_026881
